Organism: Basilea psittacipulmonis DSM 24701, genome GCF_000743945.1 (Betaproteobacteria); 7 of 18 orthologous groups of one pathway present.

- Pgi, Glucose-6-phosphate isomerase (COG0166; EC 5.3.1.9): IX83_RS00895 (WP_038498101.1, 523 aa)
- Fba, Fructose bisphosphate aldolase, class II (COG0191; EC 4.1.2.13): IX83_RS01950 (WP_038498588.1, 354 aa)
- TpiA, Triosephosphate isomerase (COG0149; EC 5.3.1.1): IX83_RS02450 (WP_038498828.1, 243 aa)
- GapA, Glyceraldehyde-3-phosphate dehydrogenase (COG0057; EC 1.2.1.12): IX83_RS03470 (WP_038499237.1, 336 aa)
- Pgk, 3-phosphoglycerate kinase (COG0126; EC 2.7.2.3): IX83_RS05680 (WP_038500129.1, 399 aa)
- GpmA, Phosphoglycerate mutase, BPG-dependent (COG0588; EC 5.4.2.11): IX83_RS01010 (WP_038498153.1, 246 aa)
- Eno, Enolase (COG0148; EC 4.2.1.11): IX83_RS07040 (WP_038500737.1, 432 aa)
Not found in this genome: Glk (COG0837), Hxk (COG5026), OxdD (COG2140), PfkA (COG0205), RbsK (COG0524), Pfk2 (COG4809), Fba1 (COG3588), FbaB (COG1830), GpmI (COG0696), ApgM (COG3635), PykF (COG0469)

Pathway or system: Glycolysis.
